Organism: Streptomyces acidicola. Proteins placed by automatic annotation (unreviewed entries).

Sub-pathway: L-glutamate 5-semialdehyde from L-glutamate
Step 1 of 2: glutamate 5-kinase (EC 2.7.2.11). Genes: proB (FPZ41_30405, A0A5N8X0Z4)
  L-glutamate + ATP = L-glutamyl 5-phosphate + ADP [RHEA:14877]
Step 2 of 2: glutamate-5-semialdehyde dehydrogenase (EC 1.2.1.41). Genes: proA (FPZ41_30415, A0A5N8X0W8)
  L-glutamate 5-semialdehyde + phosphate + NADP(+) = L-glutamyl 5-phosphate + NADPH + H(+) [RHEA:19541]

Sub-pathway: L-proline from L-glutamate 5-semialdehyde
Step 1 of 1: pyrroline-5-carboxylate reductase (EC 1.5.1.2). Genes: proC (FPZ41_45995, A0A5N8X7W5)
  L-proline + NADP(+) = (S)-1-pyrroline-5-carboxylate + NADPH + 2 H(+) [RHEA:14109]
  L-proline + NAD(+) = (S)-1-pyrroline-5-carboxylate + NADH + 2 H(+) [RHEA:14105]

Not placed at a step:
Other members. Genes: rocD (FPZ41_30860, A0A5N8X2P8)

Pathway: L-proline biosynthesis (amino-acid biosynthesis) in Streptomyces acidicola.
